Gut microbiome atlas model msp_1436: Streptomycin biosynthesis
Organism: unclassified Collinsella (metagenomic species pangenome msp_1436)
3 reactions.
The model file names no subsystems; reactions are grouped by the subsystem or pathway that their identifiers have in BiGG, VMH, KEGG or MetaCyc, so a group may be only a fragment of its pathway.

1. ATP:D-glucose 6-phosphotransferase (rxn00216), EC 2.7.1.1, 2.7.1.2
   ATP + D-Glucose -> ADP + D-glucose-6-phosphate  (cytosol)

2. myo-Inositol:NAD+ 2-oxidoreductase (rxn00879), EC 1.1.1.18
   NADH + H+ + 2-Inosose -> NAD + L-Inositol  (cytosol)

3. dTDPglucose 4,6-hydro-lyase (rxn01997), EC 4.2.1.46
   dTDPglucose -> H2O + dTDP-4-oxo-6-deoxy-D-glucose  (cytosol)